hsa-miR-29b-1-5p
Organism: Homo sapiens
Evidence: text mining, prediction, high-throughput screens or automatic expansion of pathway diagrams; not curated as such by hand
Identifier: MIMAT0004514

Text-mined or predicted regulation:
1. Transcription factors without a cited paper, each regulates transcription of hsa-miR-29b-1-5p: GATA2 [ENCODE]